Organism: Boechera stricta
Source: PlantRegMap
Method: promoter motif matches that lie in conserved elements or pass the FunTFBS conservation filter

Targets with a functional binding site (FunTFBS) (86):
Bostr.2902s0308, Bostr.23794s0358, Bostr.26833s0778, Bostr.20129s0441, Bostr.12659s0275, Bostr.25993s0547, Bostr.26833s0779, Bostr.19424s0955, Bostr.26959s0036, Bostr.13129s0176, Bostr.13129s0404, Bostr.20129s0461, Bostr.26833s0507, Bostr.29505s0034, Bostr.19424s0822, Bostr.7200s0045, Bostr.9017s0006, Bostr.25993s0188, Bostr.20903s0007, Bostr.23794s0150, Bostr.19424s0925, Bostr.10089s0033, Bostr.24513s0003, Bostr.7903s0130, Bostr.10273s0459,
Bostr.23794s0011, Bostr.23794s0681, Bostr.7867s0601, Bostr.7867s0564, Bostr.26959s0181, Bostr.3640s0168, Bostr.10273s0204, Bostr.5022s0068, Bostr.20055s0051, Bostr.19424s0850, Bostr.7200s0090, Bostr.18351s0421, Bostr.23794s0855, Bostr.23794s0024, Bostr.25463s0223, Bostr.1460s0172, Bostr.13129s0343, Bostr.15697s0088, Bostr.0556s0399, Bostr.7867s1390, Bostr.17584s0010, Bostr.1460s0030, Bostr.19424s1162, Bostr.24513s0100, Bostr.13175s0014,
Bostr.13129s0511, Bostr.12659s0060, Bostr.20505s0162, Bostr.19427s0015, Bostr.25993s0530, Bostr.1460s0031, Bostr.7867s1553, Bostr.20055s0047, Bostr.5763s0026, Bostr.13208s0031, Bostr.13671s0209, Bostr.6769s0006, Bostr.7128s0079, Bostr.25993s0594, Bostr.13175s0015, Bostr.27991s0030, Bostr.0556s0367, Bostr.22252s0233, Bostr.13129s0403, Bostr.19424s1061, Bostr.12659s0393, Bostr.2618s0011, Bostr.26959s0112, Bostr.20903s0155, Bostr.0124s0113,
Bostr.13158s0118, Bostr.19424s0853, Bostr.19427s0061, Bostr.12659s0113, Bostr.29044s0109, Bostr.13671s0425, Bostr.7200s0046, Bostr.22252s0197, Bostr.7867s0065, Bostr.0556s0398, Bostr.25219s0487

Targets with a motif in a conserved element (245):
Bostr.25219s0378, Bostr.0568s0356, Bostr.7867s0221, Bostr.18351s0195, Bostr.2128s0122, Bostr.25219s0209, Bostr.19424s0820, Bostr.26833s0697, Bostr.20055s0043, Bostr.7903s0098, Bostr.26675s0332, Bostr.2902s0141, Bostr.13129s0446, Bostr.0568s0262, Bostr.10273s0224, Bostr.6864s0292, Bostr.7128s0672, Bostr.26833s0141, Bostr.10040s0293, Bostr.26959s0006, Bostr.10199s0109, Bostr.15697s0022, Bostr.26675s0035, Bostr.8819s0114, Bostr.1460s0175,
Bostr.26959s0318, Bostr.18351s0253, Bostr.20129s0001, Bostr.25993s0309, Bostr.26833s0650, Bostr.2983s0205, Bostr.5325s0140, Bostr.15697s0175, Bostr.0568s0263, Bostr.5763s0084, Bostr.13129s0161, Bostr.3148s0011, Bostr.13129s0286, Bostr.23794s0184, Bostr.19424s0957, Bostr.10199s0136, Bostr.22252s0274, Bostr.10273s0182, Bostr.26959s0110, Bostr.2444s0002, Bostr.19427s0009, Bostr.15697s0174, Bostr.0568s0017, Bostr.7128s0025, Bostr.2902s0317,
Bostr.7867s1484, Bostr.7365s0023, Bostr.13208s0041, Bostr.0568s0226, Bostr.13671s0071, Bostr.19424s0537, Bostr.23997s0009, Bostr.1460s0096, Bostr.15697s0451, Bostr.6864s0173, Bostr.25219s0125, Bostr.7867s1362, Bostr.30275s0200, Bostr.23794s0597, Bostr.19424s0255, Bostr.11793s0043, Bostr.30275s0440, Bostr.7365s0024, Bostr.7128s0515, Bostr.23794s0598, Bostr.20505s0041, Bostr.3640s0003, Bostr.26092s0001, Bostr.26833s0903, Bostr.7867s0290,
Bostr.10273s0184, Bostr.12659s0100, Bostr.13671s0258, Bostr.2902s0118, Bostr.7128s0024, Bostr.2983s0049, Bostr.24399s0043, Bostr.5763s0014, Bostr.8819s0162, Bostr.2570s0069, Bostr.1460s0095, Bostr.26527s0359, Bostr.23794s0743, Bostr.7128s0021, Bostr.26675s0195, Bostr.18351s0196, Bostr.21554s0006, Bostr.7867s0037, Bostr.20129s0480, Bostr.12659s0153, Bostr.22252s0359, Bostr.7128s0172, Bostr.24513s0138, Bostr.2902s0081, Bostr.20903s0062,
Bostr.29044s0089, Bostr.11793s0032, Bostr.20129s0308, Bostr.2902s0400, Bostr.26527s0192, Bostr.20505s0040, Bostr.6192s0002, Bostr.3640s0004, Bostr.19424s0109, Bostr.10273s0360, Bostr.23794s0157, Bostr.13208s0033, Bostr.22252s0080, Bostr.7365s0015, Bostr.0568s0149, Bostr.6864s0045, Bostr.0556s0375, Bostr.2983s0127, Bostr.19424s0714, Bostr.5763s0018, Bostr.29223s0041, Bostr.2570s0280, Bostr.26527s0336, Bostr.10040s0040, Bostr.28625s0055,
Bostr.15774s0053, Bostr.5325s0139, Bostr.12659s0334, Bostr.0556s0260, Bostr.15774s0104, Bostr.0556s0101, Bostr.20129s0259, Bostr.0568s0014, Bostr.0597s0122, Bostr.4824s0045, Bostr.13129s0448, Bostr.5763s0013, Bostr.2902s0327, Bostr.0568s0322, Bostr.25219s0379, Bostr.19424s0454, Bostr.13129s0173, Bostr.5022s0005, Bostr.10273s0185, Bostr.6864s0031, Bostr.7903s0089, Bostr.12659s0333, Bostr.13129s0241, Bostr.20129s0051, Bostr.5022s0144,
Bostr.13208s0032, Bostr.7128s0081, Bostr.7867s1457, Bostr.2902s0364, Bostr.25219s0545, Bostr.0697s0062, Bostr.30275s0007, Bostr.19424s0888, Bostr.18351s0185, Bostr.10273s0285, Bostr.13175s0016, Bostr.13129s0332, Bostr.1460s0189, Bostr.25463s0129, Bostr.3359s0044, Bostr.7867s1237, Bostr.19424s0526, Bostr.25993s0243, Bostr.7128s0425, Bostr.27991s0013, Bostr.10058s0027, Bostr.0556s0261, Bostr.3640s0021, Bostr.25219s0268, Bostr.29246s0012,
Bostr.23794s0509, Bostr.22252s0164, Bostr.10273s0225, Bostr.10199s0119, Bostr.6251s0134, Bostr.15697s0244, Bostr.19424s0788, Bostr.3148s0046, Bostr.13208s0042, Bostr.10040s0207, Bostr.0556s0265, Bostr.13129s0172, Bostr.19424s0705, Bostr.2902s0198, Bostr.2902s0140, Bostr.29827s0172, Bostr.13158s0314, Bostr.0556s0037, Bostr.2128s0169, Bostr.0568s0260, Bostr.25219s0286, Bostr.3148s0048, Bostr.22252s0131, Bostr.26527s0025, Bostr.23794s0483,
Bostr.25993s0018, Bostr.30275s0151, Bostr.19424s0135, Bostr.25219s0287, Bostr.7128s0012, Bostr.25993s0176, Bostr.26833s0585, Bostr.3288s0058, Bostr.25993s0494, Bostr.0899s0002, Bostr.19424s0077, Bostr.20129s0538, Bostr.25993s0365, Bostr.18473s0347, Bostr.28625s0084, Bostr.26833s0675, Bostr.14419s0057, Bostr.26833s0526, Bostr.15774s0007, Bostr.7867s1473, Bostr.0124s0038, Bostr.25463s0247, Bostr.21554s0008, Bostr.25219s0544, Bostr.25219s0463,
Bostr.18473s0032, Bostr.0568s0451, Bostr.2902s0022, Bostr.7867s0049, Bostr.13129s0250, Bostr.2199s0027, Bostr.0124s0052, Bostr.26527s0278, Bostr.7867s1157, Bostr.20910s0001, Bostr.7867s1597, Bostr.10040s0244, Bostr.6251s0144, Bostr.15654s0005, Bostr.13208s0034, Bostr.25219s0104, Bostr.26833s0533, Bostr.8819s0133, Bostr.0568s0204, Bostr.3288s0045

Regulon: Bostr.15774s0348 targets
